Organism: Bifidobacterium biavatii DSM 23969. Proteins placed by automatic annotation (unreviewed entries).

Other members. Genes: efp (BBIA_0391, A0A087A1Q9)

Pathway: polypeptide chain elongation (protein biosynthesis) in Bifidobacterium biavatii DSM 23969.
